Organism: Rubrivivax albus. Proteins placed by automatic annotation (unreviewed entries).

Member: glycine hydroxymethyltransferase (EC 2.1.2.1). Genes: glyA (ENE75_18935, A0A3S2TKH5)
  (6R)-5,10-methylene-5,6,7,8-tetrahydrofolate + glycine + H2O = (6S)-5,6,7,8-tetrahydrofolate + L-serine [RHEA:15481]
Member: methylenetetrahydrofolate reductase (NADH) (EC 1.5.1.54); methylenetetrahydrofolate reductase [NAD(P)H] (EC 1.5.1.20). Genes: metF (ENE75_12235, A0A437JWE6)
  (6S)-5-methyl-5,6,7,8-tetrahydrofolate + NAD(+) = (6R)-5,10-methylene-5,6,7,8-tetrahydrofolate + NADH + H(+) [RHEA:19821]
Member: methylenetetrahydrofolate dehydrogenase (NADP(+)) (EC 1.5.1.5); methenyltetrahydrofolate cyclohydrolase (EC 3.5.4.9). Genes: folD (ENE75_22635, A0A3S2TMX7)
  (6R)-5,10-methylene-5,6,7,8-tetrahydrofolate + NADP(+) = (6R)-5,10-methenyltetrahydrofolate + NADPH [RHEA:22812]
  (6R)-5,10-methenyltetrahydrofolate + H2O = (6R)-10-formyltetrahydrofolate + H(+) [RHEA:23700]

Pathway: tetrahydrofolate interconversion (one-carbon metabolism) in Rubrivivax albus.
